One subsystem of EMBL GEMs Thermus oshimai JL 2, a genome-scale metabolic model of Thermus oshimai JL 2: 11 reactions and 13 genes.
The model file names no subsystems; reactions are grouped by the subsystem or pathway that their identifiers have in BiGG, VMH, KEGG or MetaCyc, so a group may be only a fragment of its pathway.

1. Aspartate kinase, EC 2.7.2.4
   L-Aspartate + ATP ⇌ 4-Phospho-L-aspartate + ADP  (cytosol)
   Genes: WP_016329015.1 or WP_016330015.1

2. Aspartate-semialdehyde dehydrogenase, EC 1.2.1.11
   L-Aspartate 4-semialdehyde + NADP+ + Phosphate ⇌ 4-Phospho-L-aspartate + H+ + NADPH  (cytosol)
   Genes: WP_041436477.1

3. Homoserine dehydrogenase (NADPH), EC 1.1.1.3
   L-Homoserine + NADP+ ⇌ L-Aspartate 4-semialdehyde + H+ + NADPH  (cytosol)
   Genes: WP_016330015.1

4. Dihydrodipicolinate synthase
   L-Aspartate 4-semialdehyde + Pyruvate → 2,3-Dihydrodipicolinate + H+ + 2 H2O  (cytosol)
   Genes: WP_016329213.1 or WP_016329631.1

5. Homoserine kinase, EC 2.7.1.39
   ATP + L-Homoserine → ADP + H+ + O-Phospho-L-homoserine  (cytosol)
   Genes: WP_016329805.1

6. Threonine synthase, EC 4.2.3.1
   H2O + O-Phospho-L-homoserine → Phosphate + L-Threonine  (cytosol)
   Genes: WP_016330014.1

7. Succinyl-diaminopimelate desuccinylase, EC 3.5.1.18
   H2O + N-Succinyl-LL-2,6-diaminoheptanedioate → LL-2,6-Diaminoheptanedioate + Succinate  (cytosol)
   Genes: WP_015065419.1 or WP_016328424.1 or WP_016330227.1

8. Diaminopimelate epimerase, EC 5.1.1.7
   LL-2,6-Diaminoheptanedioate ⇌ Meso-2,6-Diaminoheptanedioate  (cytosol)

9. Diaminopimelate decarboxylase, EC 4.1.1.20
   Meso-2,6-Diaminoheptanedioate + H+ → CO2 + L-Lysine  (cytosol)
   Genes: WP_018461870.1

10. Succinyldiaminopimelate transaminase, EC 2.6.1.17
   2-Oxoglutarate + N-Succinyl-LL-2,6-diaminoheptanedioate ⇌ L-Glutamate + N-Succinyl-2-L-amino-6-oxoheptanedioate  (cytosol)
   Genes: WP_016329194.1 or WP_016330348.1

11. Tetrahydrodipicolinate succinylase, EC 2.3.1.117
   H2O + Succinyl-CoA + 2,3,4,5-Tetrahydrodipicolinate → CoA + N-Succinyl-2-L-amino-6-oxoheptanedioate  (cytosol)

Subsystem: Threonine and Lysine Metabolism